One subsystem of AGORA2 Ureibacillus thermosphaericus str Thermo BF, a genome-scale metabolic model of Ureibacillus thermosphaericus str Thermo BF, version 2.01: 7 reactions and 6 genes.

1. N-acetylglutamate synthase, EC 2.3.1.1
   Acetyl-CoA + L-glutamate -> N-acetyl-L-glutamate(2-) + CoA + H+  (cytosol)
   Genes: 1160707.3.335_19_1.peg or 1160707.3.335_19_1.peg

2. Acetylornithine deacetylase, reversible, EC 3.5.1.14, 3.5.1.16
   N(2)-acetyl-L-ornithine + H2O <-> Acetate + Ornithine  (cytosol)
   Genes: 1160707.3.337_8.peg

3. ornithine carbamoyltransferase, EC 2.1.3.3
   Carbamoyl phosphate + Ornithine <-> L-citrulline + H+ + phosphate  (cytosol)
   Genes: 1160707.3.406_21.peg

4. Ornithine Decarboxylase, EC 4.1.1.17
   H+ + Ornithine -> CO2 + Putrescine  (cytosol)
   Genes: g.24961.CDS.526

5. N-acetyl-g-glutamyl-phosphate reductase, EC 1.2.1.38
   2-acetamido-5-oxopentanoate + NADP+ + phosphate <-> N-acetyl-L-gamma-glutamyl phosphate(3-) + H+ + NADPH  (cytosol)
   Genes: 1160707.3.336_5.peg

6. Arginase, EC 3.5.3.1
   L-arginine + H2O -> Ornithine + Urea  (cytosol)
   Genes: g.24961.CDS.2678

7. L-Glutamate 5-Semialdehyde Dehydratase (Spontaneous)
   L-Glutamate 5-semialdehyde -> 1-Pyrroline-5-carboxylate + H2O + H+  (cytosol)

Subsystem: Urea cycle